Zebrafish-GEM: Pentose and glucuronate interconversions
Organism: Danio rerio
16 reactions and 10 genes.

1. xylitol:NADP+ oxidoreductase (MAR04592), EC 1.1.1.21
   D-xylose + H+ + NADPH <=> NADP+ + xylitol  (cytosol)
   Genes: akr1b1.2

2. xylitol:NAD oxidoreductase (MAR04591), EC 1.1.1.15
   NAD+ + xylitol => H+ + L-xylulose + NADH  (cytosol)
   Evidence: PMID 13373783

3. Xylitol:NADP+ 4-oxidoreductase (L-xylulose-forming) (MAR04590), EC 1.1.1.10
   H+ + L-xylulose + NADPH => NADP+ + xylitol  (cytosol)
   Genes: dcxr
   Evidence: PMID 28341, 4397414, 6821187

4. xylitol:NAD+ 2-oxidoreductase (D-xylulose-forming) (MAR04593), EC 1.1.1.9
   NAD+ + xylitol => D-xylulose + H+ + NADH  (cytosol)
   Genes: sord

5. ATP:D-xylulose 5-phosphotransferase (MAR04595), EC 2.7.1.17
   ADP + D-xylulose-5-phosphate + H+ <=> ATP + D-xylulose  (cytosol)
   Genes: xylb

6. L-arabinitol:NAD+ 4-oxidoreductase (L-xylulose-forming) (MAR08342)
   H+ + L-xylulose + NADH <=> L-arabitol + NAD+  (cytosol)

7. 3-Dehydro-L-gulonate carboxy-lyase (MAR08353)
   3-dehydro-L-gulonate + H+ <=> CO2 + L-xylulose  (cytosol)

8. D-xylose:NADP+ 1-oxidoreductase (MAR04594), EC 1.1.1.179
   D-xylose + NADP+ => D-xylonolactone + H+ + NADPH  (cytosol)
   Genes: dhdh.2

9. L-Arabitol:NADP+ 1-oxidoreductase (MAR08341), EC 1.1.1.21, 1.1.1.2
   H+ + L-arabinose + NADPH => L-arabitol + NADP+  (cytosol)
   Genes: akr7a3 or akr1b1.2 or akr1a1b

10. L-gulonate:NADP+ 6-oxidoreductase (MAR08344), EC 1.1.1.19, 1.1.1.2
   glucuronate + H+ + NADPH <=> L-gulonate + NADP+  (endoplasmic reticulum)
   Genes: akr1a1b

11. L-Gulonate:NAD+ 3-oxidoreductase (MAR08352), EC 1.1.1.45
   3-dehydro-L-gulonate + H+ + NADH <=> L-gulonate + NAD+  (cytosol)
   Genes: cryl1

12. L-gulonate:NADP+ 6-oxidoreductase (MAR06537), EC 1.1.1.2
   glucuronate + H+ + NADPH <=> L-gulonate + NADP+  (cytosol)
   Genes: akr1a1b
   Evidence: PMID 1748675

13. ATP:D-ribulose 5-phosphotransferase (MAR08726), EC 2.7.1.15
   ATP + D-ribulose => ADP + H+ + ribulose-5-phosphate  (cytosol)
   Genes: rbks

14. ALG5 dolichyl-phosphate beta-glucosyltransferase (UDP-glucuronate) (MAR08727), EC 2.4.1.117
   H2O + UDP-glucuronate => D-glucuronate 1-phosphate + 2 H+ + UMP  (cytosol)
   Genes: alg5

15. D-glucuronate 1-phosphate hydrolysis (MAR08728)
   D-glucuronate 1-phosphate + H2O => glucuronate + Pi  (cytosol)

16. UDP-glucuronate glucuronohydrolase (MAR08729), EC 4.1.1.35
   H2O + UDP-glucuronate => glucuronate + H+ + UDP  (cytosol)